Alpha-glycerophosphate cycle in Aedes albopictus

Class: Phospholipid metabolism. Proteins placed by automatic annotation (unreviewed entries).

Member: glycerol-3-phosphate dehydrogenase (NAD(+)) (EC 1.1.1.8). Genes: A0A023ERI3
  sn-glycerol 3-phosphate + NAD(+) = dihydroxyacetone phosphate + NADH + H(+) [RHEA:11092]
